L-tyrosine biosynthesis in Colwellia ponticola

Class: Amino-acid biosynthesis. Proteins placed by automatic annotation (unreviewed entries).

Other members. Genes: tyrA (FCS21_00070, A0A8H2PN52)
